A KEGG organism pathway
Organism: Lactobacillus ultunensis (Prokaryotes > Bacteria > Bacilli > Lactobacillus)
The steps and any description are KEGG's general ones. This genome's genes are matched to them by orthology.

Reactions:
- L-Alanine <=> D-Alanine (R00401, EC 5.1.1.1). Catalysed by alanine racemase: H4B44_01700.
- D-Alanine => D-Alanyl-D-alanine. ATP + 2 D-Alanine <=> ADP + Orthophosphate + D-Alanyl-D-alanine (R01150, EC 6.3.2.4). Catalysed by D-alanine-D-alanine ligase: H4B44_00785.
- D-Alanine => O-D-Alanyl-poly(ribitol phosphate). ATP + D-Alanine + Poly(ribitol phosphate) <=> AMP + Diphosphate + O-D-Alanyl-poly(ribitol phosphate) (R02718, EC 6.1.1.13). Catalysed by D-alanine--poly(phosphoribitol) ligase subunit 1: dltA (H4B44_10440); D-alanine--poly(phosphoribitol) ligase subunit 2: dltC (H4B44_10430).
- L-Aspartate <=> D-Aspartate (R00491, EC 5.1.1.13). Catalysed by aspartate racemase: H4B44_09895.
- D-Glutamate => UDP-N-acetylmuramoyl-L-alanyl-D-glutamate. ATP + UDP-N-acetylmuramoyl-L-alanine + D-Glutamate <=> ADP + Orthophosphate + UDP-N-acetylmuramoyl-L-alanyl-D-glutamate (R02783, EC 6.3.2.9). Catalysed by UDP-N-acetylmuramoylalanine--D-glutamate ligase: H4B44_07075.
- L-Glutamate <=> D-Glutamate (R00260, EC 5.1.1.3). Catalysed by glutamate racemase: H4B44_02605.
- LL-2,6-Diaminoheptanedioate <=> meso-2,6-Diaminoheptanedioate (R02735, EC 5.1.1.7). Catalysed by diaminopimelate epimerase: H4B44_06855.
- meso-2,6-Diaminoheptanedioate => L-Lysine. meso-2,6-Diaminoheptanedioate <=> L-Lysine + CO2 (R00451, EC 4.1.1.20). Catalysed by diaminopimelate decarboxylase: lysA (H4B44_06845).

Compounds on the reference map, across all species:
Pyruvate; L-Glutamate; 2-Oxoglutarate; Oxaloacetate; Glycine; L-Alanine; L-Lysine; L-Aspartate; L-Arginine; L-Glutamine; L-Serine; L-Methionine; L-Ornithine; L-Phenylalanine; Acetaldehyde; L-Cysteine; D-Alanine; Putrescine; L-Histidine; L-Proline; Phenylpyruvate; L-Threonine; D-Glutamate; D-Aspartate; 5-Aminopentanoate; 2,5-Dioxopentanoate; D-Ornithine; N-Acetyl-L-glutamate; LL-2,6-Diaminoheptanedioate; meso-2,6-Diaminoheptanedioate; UDP-N-acetylmuramoyl-L-alanyl-D-glutamate; D-Lysine; D-Serine; D-Proline; D-Arginine; D-Cysteine; D-Glutamine; D-Threonine; D-Methionine; D-Alanyl-D-alanine; 5-Amino-2-oxopentanoic acid; Hydroxyproline; 4-Methylthio-2-oxobutanoic acid; Bacitracin; Cadaverine; D-Lombricine; 5-Oxo-D-proline; D-Phenylalanine; N-Phospho-D-lombricine; 6-Amino-2-oxohexanoate; 2-Amino-4-oxopentanoic acid; cis-4-Hydroxy-D-proline; 1-Pyrroline-2-carboxylate; 5-Guanidino-2-oxopentanoate; 5-D-Glutamyl-D-glutamyl-peptide; (2R,4S)-2,4-Diaminopentanoate; O-D-Alanyl-poly(ribitol phosphate); 1-Pyrroline-4-hydroxy-2-carboxylate; D-Alanyl-alanyl-poly(glycerolphosphate); (2R,5S)-2,5-Diaminohexanoate; N-Acetyl-D-phenylalanine; 2-Amino-5-oxohexanoate; Linatine; 2-Oxo-4-hydroxy-5-aminovalerate; Pyrrole-2-carboxylate; D-Histidine; Staphylopine; (2S)-2-Amino-4-{[(1R)-1-carboxy-2-(1H-imidazol-4-yl)ethyl]amino}butanoate; N-Acetyl-D-glutamate

Name of this pathway: D-Amino acid metabolism - Lactobacillus ultunensis
KEGG pathway luu00470
Class: Metabolism > Metabolism of other amino acids

Related pathways:
- Glycolysis / Gluconeogenesis; Citrate cycle (TCA cycle); Alanine, aspartate and glutamate metabolism; Glycine, serine and threonine metabolism; Cysteine and methionine metabolism; Lysine biosynthesis; Lysine degradation; Arginine and proline metabolism; Peptidoglycan biosynthesis; Pyruvate metabolism
